External stimuli response > salinity > SOS (Salt Overly Sensitive) signalling pathway > SOS3-SOS2 signalling > protein kinase (SOS2)
Zostera marina, MapMan bin assignment (PLAZA 5.0)

Identifier: 26.6.1.1.2
Parent bin: External stimuli response > salinity > SOS (Salt Overly Sensitive) signalling pathway > SOS3-SOS2 signalling

Genes assigned to this bin (1):
- Zosma01g07720
